A KEGG organism pathway
Organism: Francisella opportunistica (Prokaryotes > Bacteria > other Gammaproteobacteria > Francisella)
Projected from a reference pathway through KEGG orthologs, so not all of it need apply to this organism.

Interactions and regulation (reference wiring, genes placed by orthology):
Key: -> activation, -| inhibition, => induced expression, =| repressed expression, --- binding, -+- dissociation, ..> indirect effect, -/- lost interaction, ... state change.
Potassium cation is linked to CGC45_08610 [envZ]/CGC45_01405 [envZ] (relation type not given)
CGC45_08610 [envZ]/CGC45_01405 [envZ] -> CGC45_08615 [ompR] (phosphorylation)
L-Noradrenaline/L-Adrenaline -> CGC45_07995 [qseC]
CGC45_07995 [qseC] -> CGC45_01600 [qseB] (phosphorylation)
Potassium cation -> CGC45_08460 [kdpD]
CGC45_08460 [kdpD] -> CGC45_08455 [kdpE] (phosphorylation)
CGC45_08455 [kdpE] => CGC45_08475 [kdpA]; kdpB; CGC45_08465 [kdpC]
L-Noradrenaline/L-Adrenaline is linked to CGC45_07995 [qseC] (relation type not given)

Genes:
CGC45_03485: phosphatase PAP2 family protein [K09474; EC 3.1.3.2]
CGC45_08610: sensor histidine kinase [K07638; EC 2.7.13.3]
CGC45_01405: sensor histidine kinase [K07638; EC 2.7.13.3]
CGC45_08615: hypothetical protein [K07659]
CGC45_07995: sensor histidine kinase [K07645; EC 2.7.13.3]
CGC45_01600: DNA-binding response regulator [K07666]
CGC45_08460: sensor histidine kinase KdpD [K07646; EC 2.7.13.3]
CGC45_08455: DNA-binding response regulator [K07667]
CGC45_08475: potassium-transporting ATPase subunit KdpA [K01546]
kdpB (CGC45_08470): K(+)-transporting ATPase subunit B [K01547; EC 7.2.2.6]
CGC45_08465: potassium-transporting ATPase subunit C [K01548]
CGC45_00005: chromosomal replication initiator protein DnaA [K02313]
CGC45_00980: D-alanyl-D-alanine dipeptidase [K08641; EC 3.4.13.22]
CGC45_03775: D-alanyl-D-alanine carboxypeptidase [K07260; EC 3.4.17.14]
CGC45_06805: NAD-dependent malic enzyme [K00027; EC 1.1.1.38]
CGC45_00725: glutamine synthetase [K01915; EC 6.3.1.2]
CGC45_05980: C4-dicarboxylate transporter DctA [K11103]
CGC45_06945: type IV pili fiber building block protein [K02650]
CGC45_06950: type IV pili fiber building block protein [K02650]
glsA (CGC45_00720): glutaminase A [K01425; EC 3.5.1.2]
CGC45_00830: cytochrome BD oxidase subunit I [K00425; EC 7.1.1.7]
CGC45_08005: cytochrome ubiquinol oxidase subunit I [K00425; EC 7.1.1.7]
cydB (CGC45_00825): cytochrome d ubiquinol oxidase subunit II [K00426; EC 7.1.1.7]
CGC45_08010: cytochrome C oxidase subunit II [K00426; EC 7.1.1.7]
CGC45_08405: hypothetical protein [K12340]
CGC45_03670: low molecular weight phosphotyrosine protein phosphatase [K25307; EC 3.1.3.48]

This pathway is Two-component system - Francisella opportunistica.
KEGG pathway foo02020
Class: Environmental Information Processing > Signal transduction

Two-component signal transduction systems enable bacteria to sense, respond, and adapt to changes in their environment or in their intracellular state. Each two-component system consists of a sensor protein-histidine kinase (HK) and a response regulator (RR). In the prototypical two-component pathway, the sensor HK phosphorylates its own conserved His residue in response to a signal(s) in the environment. Subsequently, the phosphoryl group of HK is transferred onto a specific Asp residue on the RR. The activated RR can then effect changes in cellular physiology, often by regulating gene expression. Two-component pathways thus often enable cells to sense and respond to stimuli by inducing changes in transcription.
